A KEGG organism pathway
Organism: Thiocapsa sp. M50B4 (Prokaryotes > Bacteria > other Gammaproteobacteria > Thiocapsa)
Genes are placed on KEGG's reference pathway by orthology. The organism may not use every step.

Reactions:
  Daidzin => Daidzein. Daidzin + H2O <=> Daidzein + beta-D-Glucose (R13051, EC 3.2.1.21). Catalysed by beta-glucosidase: KFB96_20680, KFB96_20905.
  Genistin => Genistein. Genistin + H2O <=> Genistein + beta-D-Glucose (R13052, EC 3.2.1.21). Catalysed by beta-glucosidase: KFB96_20680, KFB96_20905.
  Isoquercitrin => Quercetin. Isoquercitrin + H2O <=> Quercetin + beta-D-Glucose (R13065, EC 3.2.1.21). Catalysed by beta-glucosidase: KFB96_20680, KFB96_20905.
  Naringenin 7-O-beta-D-glucoside => Naringenin. Naringenin 7-O-beta-D-glucoside + H2O <=> Naringenin + beta-D-Glucose (R13081, EC 3.2.1.21). Catalysed by beta-glucosidase: KFB96_20680, KFB96_20905.

The pathway described above: Degradation of flavonoids - Thiocapsa sp. M50B4
KEGG pathway thim00946
Class: Metabolism > Biosynthesis of other secondary metabolites
